A KEGG organism pathway
Organism: Fastidiosipila sanguinis (Prokaryotes > Bacteria > Clostridia > Fastidiosipila)
Projected from a reference pathway through KEGG orthologs, so not all of it need apply to this organism.

## Genes
* nth (C5Q98_01665): endonuclease III [K10773; EC 3.2.2.-, 4.2.99.18]
* C5Q98_04840: uracil-DNA glycosylase [K03648; EC 3.2.2.27]
* C5Q98_05195: DNA-formamidopyrimidine glycosylase [K10563; EC 3.2.2.23, 4.2.99.18]
* xth (C5Q98_00470): exodeoxyribonuclease III [K01142; EC 3.1.11.2]
* recJ (C5Q98_04480): single-stranded-DNA-specific exonuclease RecJ [K07462; EC 3.1.-.-]
* C5Q98_01940: DNA ligase (NAD(+)) LigA [K01972; EC 6.5.1.2]

This pathway is Base excision repair - Fastidiosipila sanguinis.
KEGG pathway fsa03410
Class: Genetic Information Processing > Replication and repair

Base excision repair (BER) is the predominant DNA damage repair pathway for the processing of small base lesions, derived from oxidation and alkylation damages. BER is normally defined as DNA repair initiated by lesion-specific DNA glycosylases and completed by either of the two sub-pathways: short-patch BER where only one nucleotide is replaced and long-patch BER where 2-13 nucleotides are replaced. Each sub-pathway of BER relies on the formation of protein complexes that assemble at the site of the DNA lesion and facilitate repair in a coordinated fashion. This process of complex formation appears to provide an increase in specificity and efficiency to the BER pathway, thereby facilitating the maintenance of genome integrity by preventing the accumulation of highly toxic repair intermediates.
